Organism: Fusarium denticulatum. Proteins placed by automatic annotation (unreviewed entries).

Sub-pathway: dimethylallyl diphosphate from isopentenyl diphosphate
Step 1 of 1: isopentenyl-diphosphate Delta-isomerase (EC 5.3.3.2). Genes: FDENT_1068 (A0A8H6CWE7)
  isopentenyl diphosphate = dimethylallyl diphosphate [RHEA:23284]

Pathway: dimethylallyl diphosphate biosynthesis (isoprenoid biosynthesis) in Fusarium denticulatum.
